One subsystem of AGORA2 Dorea longicatena ERR1022428, a genome-scale metabolic model of Dorea longicatena ERR1022428, version 2.01: 32 reactions and 34 genes.

1. 6-phospho-beta-glucosidase, EC 3.2.1.86
   Water + Salicin 6-phosphate -> 2-(Hydroxymethyl)phenol + D-Glucose 6-phosphate  (cytosol)
   Genes: ERR1022428.contigs.RAST.CDS.953 or ERR1022428.contigs.RAST.CDS.2938

2. alpha-D-Glucose 6-phosphate ketol-isomerase, EC 5.3.1.9
   D-Glucose 6-phosphate <-> beta-D-glucose 6-phosphate  (cytosol)
   Genes: ERR1022428.contigs.RAST.CDS.1322

3. beta-D-Glucose 6-phosphate ketol-isomerase, EC 5.3.1.9
   beta-D-glucose 6-phosphate <-> D-Fructose 6-phosphate  (cytosol)
   Genes: ERR1022428.contigs.RAST.CDS.1322

4. Phosphofructokinase, EC 2.7.1.11
   ATP + D-Fructose 6-phosphate -> ADP + D-Fructose 1,6-bisphosphate + proton  (cytosol)
   Genes: ERR1022428.contigs.RAST.CDS.291 or ERR1022428.contigs.RAST.CDS.2872 or ERR1022428.contigs.RAST.CDS.1737 or ERR1022428.contigs.RAST.CDS.1339

5. Fructose-Bisphosphate Aldolase, EC 4.1.2.13
   D-Fructose 1,6-bisphosphate <-> Dihydroxyacetone phosphate + Glyceraldehyde 3-phosphate  (cytosol)
   Genes: ERR1022428.contigs.RAST.CDS.1232

6. Triose-Phosphate Isomerase, EC 5.3.1.1
   Dihydroxyacetone phosphate <-> Glyceraldehyde 3-phosphate  (cytosol)
   Genes: ERR1022428.contigs.RAST.CDS.3116

7. Glyceraldehyde-3-Phosphate Dehydrogenase, EC 1.2.1.12, 1.2.1.59
   Glyceraldehyde 3-phosphate + Nicotinamide adenine dinucleotide + hydrogenphosphate <-> 3-Phospho-D-glyceroyl phosphate + proton + Nicotinamide adenine dinucleotide - reduced  (cytosol)
   Genes: ERR1022428.contigs.RAST.CDS.118 or ERR1022428.contigs.RAST.CDS.3114

8. Acylphosphatase, EC 3.6.1.7
   3-Phospho-D-glyceroyl phosphate + Water -> 3-Phospho-D-glycerate + proton + hydrogenphosphate  (cytosol)
   Genes: ERR1022428.contigs.RAST.CDS.386

9. Phosphoglycerate Kinase, EC 2.7.2.3
   3-Phospho-D-glycerate + ATP <-> 3-Phospho-D-glyceroyl phosphate + ADP  (cytosol)
   Genes: ERR1022428.contigs.RAST.CDS.3115

10. Phosphoglycerate Mutase, EC 5.4.2.1, 5.4.2.11, 5.4.2.12
   D-Glycerate 2-phosphate <-> 3-Phospho-D-glycerate  (cytosol)
   Genes: ERR1022428.contigs.RAST.CDS.786 or ERR1022428.contigs.RAST.CDS.3117

11. Fructose-Bisphosphatase, EC 3.1.3.11
   D-Fructose 1,6-bisphosphate + Water -> D-Fructose 6-phosphate + hydrogenphosphate  (cytosol)
   Genes: ERR1022428.contigs.RAST.CDS.1445

12. Glucose-6-Phosphate Isomerase, EC 5.3.1.9
   D-Glucose 6-phosphate <-> D-Fructose 6-phosphate  (cytosol)
   Genes: ERR1022428.contigs.RAST.CDS.1322

13. Phosphoglucomutase, EC 5.4.2.2, 5.4.2.5, 5.4.2.8
   D-Glucose 1-phosphate <-> D-Glucose 6-phosphate  (cytosol)

14. Salicin 6 phosphate glucohydrolase, EC 3.2.1.86
   Water + Salicin 6-phosphate -> 2-(Hydroxymethyl)phenol + beta-D-glucose 6-phosphate  (cytosol)
   Genes: ERR1022428.contigs.RAST.CDS.2938 or ERR1022428.contigs.RAST.CDS.953

15. Arbutin 6-phosphate glucohydrolase, EC 3.2.1.86
   Arbutin 6-phosphate + Water -> D-Glucose 6-phosphate + Hydroquinone  (cytosol)
   Genes: ERR1022428.contigs.RAST.CDS.953 or ERR1022428.contigs.RAST.CDS.2938

16. Arbutin 6-phosphate glucohydrolase, EC 3.2.1.86
   Arbutin 6-phosphate + Water -> beta-D-glucose 6-phosphate + Hydroquinone  (cytosol)
   Genes: ERR1022428.contigs.RAST.CDS.2938 or ERR1022428.contigs.RAST.CDS.953

17. alcohol dehydrogenase (ethanol), EC 1.1.1.1, 1.1.1.71
   Ethanol + Nicotinamide adenine dinucleotide <-> Acetaldehyde + proton + Nicotinamide adenine dinucleotide - reduced  (cytosol)
   Genes: ERR1022428.contigs.RAST.CDS.347 or ERR1022428.contigs.RAST.CDS.843 or ERR1022428.contigs.RAST.CDS.921

18. Aldehyde Dehydrogenase (Acetaldehyde, NAD), EC 1.2.1.3, 1.2.1.5
   Acetaldehyde + Water + Nicotinamide adenine dinucleotide -> Acetate + 2 proton + Nicotinamide adenine dinucleotide - reduced  (cytosol)
   Genes: ERR1022428.contigs.RAST.CDS.842

19. Acetyl Coenzyme A Synthetase, EC 6.2.1.1
   Acetate + ATP + Coenzyme A -> Acetyl-CoA + AMP + Diphosphate  (cytosol)

20. 6-phospho-beta-glucosidase, EC 3.2.1.86
   6-Phospho-beta-D-glucosyl-(1,4)-D-glucose + Water -> D-Glucose 6-phosphate + D-glucose  (cytosol)
   Genes: ERR1022428.contigs.RAST.CDS.2938 or ERR1022428.contigs.RAST.CDS.953

21. aldose 1-epimerase (glucose), reversible, EC 5.1.3.3
   beta D-glucose <-> D-glucose  (cytosol)
   Genes: ERR1022428.contigs.RAST.CDS.1134

22. Hexokinase (D-Glucose:ATP), EC 2.7.1.1, 2.7.1.2
   ATP + D-glucose -> ADP + D-Glucose 6-phosphate + proton  (cytosol)
   Genes: ERR1022428.contigs.RAST.CDS.1455

23. Enolase, EC 4.2.1.11
   D-Glycerate 2-phosphate <-> Water + Phosphoenolpyruvate  (cytosol)
   Genes: ERR1022428.contigs.RAST.CDS.3035 or ERR1022428.contigs.RAST.CDS.734

24. Pyruvate Kinase, EC 2.7.1.40
   ADP + proton + Phosphoenolpyruvate -> ATP + Pyruvate  (cytosol)
   Genes: ERR1022428.contigs.RAST.CDS.2304

25. L-Lactate Dehydrogenase, EC 1.1.1.27
   L-lactate + Nicotinamide adenine dinucleotide <-> proton + Nicotinamide adenine dinucleotide - reduced + Pyruvate  (cytosol)
   Genes: ERR1022428.contigs.RAST.CDS.2581 or ERR1022428.contigs.RAST.CDS.117

26. Pyruvate,phosphate dikinase., EC 2.7.9.1
   ATP + hydrogenphosphate + Pyruvate -> AMP + proton + Phosphoenolpyruvate + Diphosphate  (cytosol)
   Genes: ERR1022428.contigs.RAST.CDS.2003

27. fructose-1-phosphate kinase, EC 2.7.1.56
   ATP + D-Fructose 1-phosphate -> ADP + D-Fructose 1,6-bisphosphate + proton  (cytosol)
   Genes: ERR1022428.contigs.RAST.CDS.1331 and unknown gene

28. glucose-1-phosphate adenylyltransferase, EC 2.7.7.27
   ATP + D-Glucose 1-phosphate + proton -> ADP alpha-D-glucoside(2-) + Diphosphate  (cytosol)
   Genes: ERR1022428.contigs.RAST.CDS.501 and (ERR1022428.contigs.RAST.CDS.301 or ERR1022428.contigs.RAST.CDS.500 or ERR1022428.contigs.RAST.CDS.302)

29. ATPD-glucose 6-phosphotransferase, EC 2.7.1.1
   ATP + beta D-glucose -> ADP + beta-D-glucose 6-phosphate + proton  (cytosol)
   Genes: ERR1022428.contigs.RAST.CDS.1455

30. pyruvate dehydrogenase (dihydrolipoamide dehydrogenase), EC 1.8.1.4
   dihydrolipoamide + Nicotinamide adenine dinucleotide -> proton + lipoamide + Nicotinamide adenine dinucleotide - reduced  (cytosol)
   Genes: ERR1022428.contigs.RAST.CDS.1376

31. Phosphofructokinase, EC 2.7.1.11
   ATP + D-Tagatose 6-phosphate -> ADP + proton + D-Tagatose 1,6-biphosphate  (cytosol)
   Genes: (unknown gene and ERR1022428.contigs.RAST.CDS.1331) or (ERR1022428.contigs.RAST.CDS.2872 or ERR1022428.contigs.RAST.CDS.1737 or ERR1022428.contigs.RAST.CDS.1339 or ERR1022428.contigs.RAST.CDS.291)

32. D-Glyceraldehyde:NAD+ Oxidoreductase Ec:1.2.1.3
   D-Glyceraldehyde + Water + Nicotinamide adenine dinucleotide <-> D-glycerate + 2 proton + Nicotinamide adenine dinucleotide - reduced  (cytosol)
   Genes: ERR1022428.contigs.RAST.CDS.842

Subsystem: Glycolysis/gluconeogenesis